EMBL GEMs Mycobacterium aromaticivorans JS19b1 JCM 16368: Cell Envelope Biosynthesis
Organism: Mycobacterium aromaticivorans JS19b1 JCM 16368
105 reactions and 51 genes.
The model file names no subsystems; reactions are grouped by the subsystem or pathway that their identifiers have in BiGG, VMH, KEGG or MetaCyc, so a group may be only a fragment of its pathway.

1. 3-oxoacyl-[acyl-carrier-protein] reductase (n-C4:0), EC 1.1.1.100
   Acetoacetyl-ACP + H+ + NADPH <-> (3R)-3-Hydroxyacyl-[acyl-carrier protein] + NADP+  (cytosol)
   Genes: WP_036341662.1 or WP_036341700.1 or WP_036342122.1 or WP_036342405.1 or WP_036342756.1 or WP_036345140.1

2. 3-hydroxyacyl-[acyl-carrier-protein] dehydratase (n-C4:0), EC 4.2.1.58
   (3R)-3-Hydroxyacyl-[acyl-carrier protein] -> But-2-enoyl-[acyl-carrier protein] + H2O  (cytosol)

3. Enoyl-[acyl-carrier-protein] reductase (NADH) (n-C4:0), EC 2.3.1.-
   But-2-enoyl-[acyl-carrier protein] + H+ + NADH -> Butyryl-ACP (n-C4:0ACP) + NAD+  (cytosol)
   Genes: WP_036343754.1

4. 3-oxoacyl-[acyl-carrier-protein] synthase (n-C6:0), EC 2.3.1.86
   Butyryl-ACP (n-C4:0ACP) + H+ + Malonyl-[acyl-carrier protein] -> 3-Oxohexanoyl-[acyl-carrier protein] + Acyl carrier protein + CO2  (cytosol)
   Genes: WP_036338442.1

5. 3-oxoacyl-[acyl-carrier-protein] reductase (n-C6:0), EC 2.3.1.86
   3-Oxohexanoyl-[acyl-carrier protein] + H+ + NADPH <-> (R)-3-Hydroxyhexanoyl-[acyl-carrier protein] + NADP+  (cytosol)
   Genes: WP_036341662.1 or WP_036341700.1 or WP_036342122.1 or WP_036342405.1 or WP_036342756.1 or WP_036345140.1

6. 3-hydroxyacyl-[acyl-carrier-protein] dehydratase (n-C6:0), EC 4.2.1.59
   (R)-3-Hydroxyhexanoyl-[acyl-carrier protein] -> H2O + Trans-Hex-2-enoyl-[acyl-carrier protein]  (cytosol)

7. Enoyl-[acyl-carrier-protein] reductase (NADH) (n-C6:0), EC 2.3.1.-
   H+ + NADH + Trans-Hex-2-enoyl-[acyl-carrier protein] -> Hexanoyl-ACP (n-C6:0ACP) + NAD+  (cytosol)
   Genes: WP_036343754.1

8. 3-oxoacyl-[acyl-carrier-protein] synthase (n-C8:0), EC 2.3.1.86
   H+ + Hexanoyl-ACP (n-C6:0ACP) + Malonyl-[acyl-carrier protein] -> 3-Oxooctanoyl-[acyl-carrier protein] + Acyl carrier protein + CO2  (cytosol)
   Genes: WP_036338442.1

9. 3-oxoacyl-[acyl-carrier-protein] reductase (n-C8:0), EC 2.3.1.86
   3-Oxooctanoyl-[acyl-carrier protein] + H+ + NADPH <-> (R)-3-Hydroxyoctanoyl-[acyl-carrier protein] + NADP+  (cytosol)
   Genes: WP_036341662.1 or WP_036341700.1 or WP_036342122.1 or WP_036342405.1 or WP_036342756.1 or WP_036345140.1

10. 3-hydroxyacyl-[acyl-carrier-protein] dehydratase (n-C8:0), EC 4.2.1.59
   (R)-3-Hydroxyoctanoyl-[acyl-carrier protein] -> H2O + Trans-Oct-2-enoyl-[acyl-carrier protein]  (cytosol)

11. Enoyl-[acyl-carrier-protein] reductase (NADH) (n-C8:0), EC 2.3.1.-
   H+ + NADH + Trans-Oct-2-enoyl-[acyl-carrier protein] -> NAD+ + Octanoyl-ACP (n-C8:0ACP)  (cytosol)
   Genes: WP_036343754.1

12. 3-oxoacyl-[acyl-carrier-protein] synthase (n-C10:0), EC 2.3.1.86
   H+ + Malonyl-[acyl-carrier protein] + Octanoyl-ACP (n-C8:0ACP) -> 3-Oxodecanoyl-[acyl-carrier protein] + Acyl carrier protein + CO2  (cytosol)
   Genes: WP_036338442.1

13. 3-oxoacyl-[acyl-carrier-protein] reductase (n-C10:0), EC 2.3.1.86
   3-Oxodecanoyl-[acyl-carrier protein] + H+ + NADPH <-> (R)-3-Hydroxydecanoyl-[acyl-carrier protein] + NADP+  (cytosol)
   Genes: WP_036341662.1 or WP_036341700.1 or WP_036342122.1 or WP_036342405.1 or WP_036342756.1 or WP_036345140.1

14. 3-hydroxyacyl-[acyl-carrier-protein] dehydratase (n-C10:0), EC 4.2.1.59
   (R)-3-Hydroxydecanoyl-[acyl-carrier protein] -> H2O + Trans-Dec-2-enoyl-[acyl-carrier protein]  (cytosol)

15. Enoyl-[acyl-carrier-protein] reductase (NADH) (n-C10:0), EC 2.3.1.-
   H+ + NADH + Trans-Dec-2-enoyl-[acyl-carrier protein] -> Decanoyl-ACP (n-C10:0ACP) + NAD+  (cytosol)
   Genes: WP_036343754.1

16. 3-oxoacyl-[acyl-carrier-protein] synthase (n-C12:0), EC 2.3.1.86
   Decanoyl-ACP (n-C10:0ACP) + H+ + Malonyl-[acyl-carrier protein] -> 3-Oxododecanoyl-[acyl-carrier protein] + Acyl carrier protein + CO2  (cytosol)
   Genes: WP_036338442.1

17. 3-oxoacyl-[acyl-carrier-protein] reductase (n-C12:0), EC 2.3.1.86
   3-Oxododecanoyl-[acyl-carrier protein] + H+ + NADPH <-> (R)-3-Hydroxydodecanoyl-[acyl-carrier protein] + NADP+  (cytosol)
   Genes: WP_036341662.1 or WP_036341700.1 or WP_036342122.1 or WP_036342405.1 or WP_036342756.1 or WP_036345140.1

18. 3-hydroxyacyl-[acyl-carrier-protein] dehydratase (n-C12:0), EC 4.2.1.59
   (R)-3-Hydroxydodecanoyl-[acyl-carrier protein] -> H2O + Trans-Dodec-2-enoyl-[acyl-carrier protein]  (cytosol)

19. Enoyl-[acyl-carrier-protein] reductase (NADH) (n-C12:0), EC 2.3.1.-
   H+ + NADH + Trans-Dodec-2-enoyl-[acyl-carrier protein] -> Dodecanoyl-ACP (n-C12:0ACP) + NAD+  (cytosol)
   Genes: WP_036343754.1

20. 3-oxoacyl-[acyl-carrier-protein] synthase (n-C14:0), EC 2.3.1.86
   Dodecanoyl-ACP (n-C12:0ACP) + H+ + Malonyl-[acyl-carrier protein] -> 3-Oxotetradecanoyl-[acyl-carrier protein] + Acyl carrier protein + CO2  (cytosol)
   Genes: WP_036338442.1

21. 3-oxoacyl-[acyl-carrier-protein] reductase (n-C14:0), EC 2.3.1.86
   3-Oxotetradecanoyl-[acyl-carrier protein] + H+ + NADPH <-> (R)-3-Hydroxytetradecanoyl-[acyl-carrier protein] + NADP+  (cytosol)
   Genes: WP_036341662.1 or WP_036341700.1 or WP_036342122.1 or WP_036342405.1 or WP_036342756.1 or WP_036345140.1

22. 3-hydroxyacyl-[acyl-carrier-protein] dehydratase (n-C14:0), EC 4.2.1.59
   (R)-3-Hydroxytetradecanoyl-[acyl-carrier protein] -> H2O + Trans-Tetradec-2-enoyl-[acyl-carrier protein]  (cytosol)

23. Enoyl-[acyl-carrier-protein] reductase (NADH) (n-C14:0), EC 2.3.1.-
   H+ + NADH + Trans-Tetradec-2-enoyl-[acyl-carrier protein] -> Myristoyl-ACP (n-C14:0ACP) + NAD+  (cytosol)
   Genes: WP_036343754.1

24. 3-oxoacyl-[acyl-carrier-protein] synthase (n-C16:0), EC 2.3.1.86
   H+ + Malonyl-[acyl-carrier protein] + Myristoyl-ACP (n-C14:0ACP) -> 3-Oxohexadecanoyl-[acyl-carrier protein] + Acyl carrier protein + CO2  (cytosol)
   Genes: WP_036338442.1

25. 3-oxoacyl-[acyl-carrier-protein] reductase (n-C16:0), EC 2.3.1.86
   3-Oxohexadecanoyl-[acyl-carrier protein] + H+ + NADPH <-> R-3-hydroxypalmitoyl-[acyl-carrier protein] + NADP+  (cytosol)
   Genes: WP_036341662.1 or WP_036341700.1 or WP_036342122.1 or WP_036342405.1 or WP_036342756.1 or WP_036345140.1

26. 3-hydroxyacyl-[acyl-carrier-protein] dehydratase (n-C16:0), EC 4.2.1.59
   R-3-hydroxypalmitoyl-[acyl-carrier protein] -> H2O + Trans-Hexadec-2-enoyl-[acyl-carrier protein]  (cytosol)

27. Enoyl-[acyl-carrier-protein] reductase (NADH) (n-C16:0), EC 1.3.1.9
   H+ + NADH + Trans-Hexadec-2-enoyl-[acyl-carrier protein] -> NAD+ + Palmitoyl-ACP (n-C16:0ACP)  (cytosol)
   Genes: WP_036343754.1

28. 3-oxoacyl-[acyl-carrier-protein] synthase (n-C18:0), EC 2.3.1.41
   H+ + Malonyl-[acyl-carrier protein] + Palmitoyl-ACP (n-C16:0ACP) -> 3-Oxooctadecanoyl-[acyl-carrier protein] + Acyl carrier protein + CO2  (cytosol)
   Genes: WP_036338442.1

29. 3-oxoacyl-[acyl-carrier-protein] reductase (n-C18:0), EC 1.1.1.100
   3-Oxooctadecanoyl-[acyl-carrier protein] + H+ + NADPH <-> (R)-3-Hydroxyoctadecanoyl-[acyl-carrier protein] + NADP+  (cytosol)
   Genes: WP_036341662.1 or WP_036341700.1 or WP_036342122.1 or WP_036342405.1 or WP_036342756.1 or WP_036345140.1

30. 3-hydroxyacyl-[acyl-carrier-protein] dehydratase (n-C18:0), EC 4.2.1.61
   (R)-3-Hydroxyoctadecanoyl-[acyl-carrier protein] -> H2O + Trans-octadec-2-enoyl-[acyl-carrier protein]  (cytosol)

31. Enoyl-[acyl-carrier-protein] reductase (NADH) (n-C18:0), EC 1.3.1.9
   H+ + NADH + Trans-octadec-2-enoyl-[acyl-carrier protein] -> NAD+ + Octadecanoyl-ACP (n-C18:0ACP)  (cytosol)
   Genes: WP_036343754.1

32. Acyl-[acyl-carrier-protein] synthetase  (n-C10:0), EC 6.2.1.20
   Acyl carrier protein + ATP + Decanoate (n-C10:0) -> AMP + Decanoyl-ACP (n-C10:0ACP) + Diphosphate  (cytosol)

33. Trans-2-decenoyl-ACP isomerase
   Trans-Dec-2-enoyl-[acyl-carrier protein] <-> Cis-dec-3-enoyl-[acyl-carrier protein] (n-C10:1)  (cytosol)

34. 3-oxoacyl-[acyl-carrier-protein] synthase (n-C12:1), EC 2.3.1.41
   Cis-dec-3-enoyl-[acyl-carrier protein] (n-C10:1) + H+ + Malonyl-[acyl-carrier protein] -> 3-oxo-cis-dodec-5-enoyl-[acyl-carrier protein] + Acyl carrier protein + CO2  (cytosol)
   Genes: WP_036338442.1

35. 3-oxoacyl-[acyl-carrier-protein] reductase (n-C12:1), EC 1.1.1.100
   3-oxo-cis-dodec-5-enoyl-[acyl-carrier protein] + H+ + NADPH -> (R)-3-hydroxy-cis-dodec-5-enoyl-[acyl-carrier protein] + NADP+  (cytosol)
   Genes: WP_036341662.1 or WP_036341700.1 or WP_036342122.1 or WP_036342405.1 or WP_036342756.1 or WP_036345140.1

36. 3-hydroxyacyl-[acyl-carrier-protein] dehydratase (n-C12:1), EC 4.2.1.61
   (R)-3-hydroxy-cis-dodec-5-enoyl-[acyl-carrier protein] -> H2O + Trans-3-cis-5-dodecenoyl-[acyl-carrier protein]  (cytosol)

37. Enoyl-[acyl-carrier-protein] reductase (NADH) (n-C12:1), EC 1.3.1.9
   H+ + NADH + Trans-3-cis-5-dodecenoyl-[acyl-carrier protein] -> Cis-dodec-5-enoyl-[acyl-carrier protein] (n-C12:1) + NAD+  (cytosol)
   Genes: WP_036343754.1

38. 3-oxoacyl-[acyl-carrier-protein] synthase (n-C14:1), EC 2.3.1.41
   Cis-dodec-5-enoyl-[acyl-carrier protein] (n-C12:1) + H+ + Malonyl-[acyl-carrier protein] -> 3-oxo-cis-myristol-7-eoyl-[acyl-carrier protein] + Acyl carrier protein + CO2  (cytosol)
   Genes: WP_036338442.1

39. 3-oxoacyl-[acyl-carrier-protein] reductase (n-C14:1), EC 1.1.1.100
   3-oxo-cis-myristol-7-eoyl-[acyl-carrier protein] + H+ + NADPH -> (R)-3-hydroxy-cis-myristol-7-eoyl-[acyl-carrier protein] + NADP+  (cytosol)
   Genes: WP_036341662.1 or WP_036341700.1 or WP_036342122.1 or WP_036342405.1 or WP_036342756.1 or WP_036345140.1

40. 3-hydroxyacyl-[acyl-carrier-protein] dehydratase (n-C14:1), EC 4.2.1.61
   (R)-3-hydroxy-cis-myristol-7-eoyl-[acyl-carrier protein] -> H2O + Trans-3-cis-7-myristoleoyl-[acyl-carrier protein]  (cytosol)

41. Enoyl-[acyl-carrier-protein] reductase (NADH) (n-C14:1), EC 1.3.1.9
   H+ + NADH + Trans-3-cis-7-myristoleoyl-[acyl-carrier protein] -> NAD+ + Cis-tetradec-7-enoyl-[acyl-carrier protein] (n-C14:1)  (cytosol)
   Genes: WP_036343754.1

42. 3-oxoacyl-[acyl-carrier-protein] synthase (n-C16:1), EC 2.3.1.41
   H+ + Malonyl-[acyl-carrier protein] + Cis-tetradec-7-enoyl-[acyl-carrier protein] (n-C14:1) -> 3-oxo-cis-palm-9-eoyl-[acyl-carrier protein] + Acyl carrier protein + CO2  (cytosol)
   Genes: WP_036338442.1

43. 3-oxoacyl-[acyl-carrier-protein] reductase (n-C16:1), EC 1.1.1.100
   3-oxo-cis-palm-9-eoyl-[acyl-carrier protein] + H+ + NADPH -> (R)-3-hydroxy-cis-palm-9-eoyl-[acyl-carrier protein] + NADP+  (cytosol)
   Genes: WP_036341662.1 or WP_036341700.1 or WP_036342122.1 or WP_036342405.1 or WP_036342756.1 or WP_036345140.1

44. 3-hydroxyacyl-[acyl-carrier-protein] dehydratase (n-C16:1), EC 4.2.1.61
   (R)-3-hydroxy-cis-palm-9-eoyl-[acyl-carrier protein] -> H2O + Trans-3-cis-9-palmitoleoyl-[acyl-carrier protein]  (cytosol)

45. Enoyl-[acyl-carrier-protein] reductase (NADH) (n-C16:1), EC 1.3.1.9
   H+ + NADH + Trans-3-cis-9-palmitoleoyl-[acyl-carrier protein] -> Cis-hexadec-9-enoyl-[acyl-carrier protein] (n-C16:1) + NAD+  (cytosol)
   Genes: WP_036343754.1

46. 3-oxoacyl-[acyl-carrier-protein] synthase (n-C18:1), EC 2.3.1.179
   H+ + Cis-hexadec-9-enoyl-[acyl-carrier protein] (n-C16:1) + Malonyl-[acyl-carrier protein] -> 3-oxo-cis-vacc-11-enoyl-[acyl-carrier protein] + Acyl carrier protein + CO2  (cytosol)
   Genes: WP_036338442.1

47. 3-oxoacyl-[acyl-carrier-protein] reductase (n-C18:1), EC 1.1.1.100
   3-oxo-cis-vacc-11-enoyl-[acyl-carrier protein] + H+ + NADPH -> (R)-3-hydroxy-cis-vacc-11-enoyl-[acyl-carrier protein] + NADP+  (cytosol)
   Genes: WP_036341662.1 or WP_036341700.1 or WP_036342122.1 or WP_036342405.1 or WP_036342756.1 or WP_036345140.1

48. 3-hydroxyacyl-[acyl-carrier-protein] dehydratase (n-C18:1), EC 4.2.1.61
   (R)-3-hydroxy-cis-vacc-11-enoyl-[acyl-carrier protein] -> H2O + Trans-3-cis-11-vacceoyl-[acyl-carrier protein]  (cytosol)

49. Enoyl-[acyl-carrier-protein] reductase (NADH) (n-C18:1), EC 1.3.1.9
   H+ + NADH + Trans-3-cis-11-vacceoyl-[acyl-carrier protein] -> NAD+ + Cis-octadec-11-enoyl-[acyl-carrier protein] (n-C18:1)  (cytosol)
   Genes: WP_036343754.1

50. D-alanine-D-alanine ligase (reversible), EC 6.3.2.4
   2 D-Alanine + ATP <-> ADP + D-Alanyl-D-alanine + H+ + Phosphate  (cytosol)
   Genes: WP_036339135.1

51. UDP-N-acetylmuramoyl-L-alanyl-D-glutamyl-meso-2,6-diaminopimeloyl-D-alanyl-D-alanine synthetase, EC 6.3.2.10
   D-Alanyl-D-alanine + ATP + UDP-N-acetylmuramoyl-L-alanyl-D-gamma-glutamyl-meso-2,6-diaminopimelate -> ADP + H+ + Phosphate + UDP-N-acetylmuramoyl-L-alanyl-D-glutamyl-meso-2,6-diaminopimeloyl-D-alanyl-D-alanine  (cytosol)
   Genes: WP_036344677.1

52. Phospho-N-acetylmuramoyl-pentapeptide-transferase (meso-2,6-diaminopimelate), EC 2.7.8.13
   Undecaprenyl phosphate + UDP-N-acetylmuramoyl-L-alanyl-D-glutamyl-meso-2,6-diaminopimeloyl-D-alanyl-D-alanine -> Undecaprenyl-diphospho-N-acetylmuramoyl-L-alanyl-D-glutamyl-meso-2,6-diaminopimeloyl-D-alanyl-D-alanine + UMP  (cytosol)
   Genes: WP_036344678.1

53. UDP-N-acetylglucosamine-N-acetylmuramyl-(pentapeptide)pyrophosphoryl-undecaprenol N-acetylglucosamine transferase, EC 2.4.1.227
   UDP-N-acetyl-D-glucosamine + Undecaprenyl-diphospho-N-acetylmuramoyl-L-alanyl-D-glutamyl-meso-2,6-diaminopimeloyl-D-alanyl-D-alanine -> H+ + Undecaprenyl-diphospho-N-acetylmuramoyl-(N-acetylglucosamine)-L-ala-D-glu-meso-2,6-diaminopimeloyl-D-ala-D-ala + UDP  (cytosol)
   Genes: WP_036347580.1

54. PBP substrate translocator
   Undecaprenyl-diphospho-N-acetylmuramoyl-(N-acetylglucosamine)-L-ala-D-glu-meso-2,6-diaminopimeloyl-D-ala-D-ala [cytosol] <-> Undecaprenyl-diphospho-N-acetylmuramoyl-(N-acetylglucosamine)-L-ala-D-glu-meso-2,6-diaminopimeloyl-D-ala-D-ala [extracellular space]
   Genes: WP_036344965.1

55. Ethanolamine ammonia-lyase, EC 4.3.1.7
   Ethanolamine -> Acetaldehyde + Ammonium  (cytosol)

56. Fatty-acid-CoA ligase (decanoate transport via vectoral Co-A coupling)
   ATP [cytosol] + CoA [cytosol] + Decanoate (n-C10:0) [periplasm] + H+ [periplasm] -> AMP [cytosol] + Decanoyl-CoA (n-C10:0CoA) [cytosol] + H+ [cytosol] + Diphosphate [cytosol]
   Genes: WP_036341749.1 or WP_036343281.1 or WP_036343617.1 or WP_036344168.1 or WP_036345300.1 or WP_036347230.1 or WP_036347296.1 or WP_081845042.1 or WP_081845220.1

57. Fatty-acid-CoA thioesterase (decanoate), EC 3.1.2.2
   Decanoyl-CoA (n-C10:0CoA) + H2O -> CoA + Decanoate (n-C10:0) + H+  (cytosol)
   Genes: WP_036342462.1 or WP_036345197.1

58. Fatty-acid-CoA ligase (dodecanoate transport via vectoral Co-A coupling)
   ATP [cytosol] + CoA [cytosol] + Dodecanoate (n-C12:0) [periplasm] + H+ [periplasm] -> AMP [cytosol] + Dodecanoyl-CoA (n-C12:0CoA) [cytosol] + H+ [cytosol] + Diphosphate [cytosol]
   Genes: WP_036341749.1 or WP_036343281.1 or WP_036343617.1 or WP_036344168.1 or WP_036345300.1 or WP_036347230.1 or WP_036347296.1 or WP_081845042.1 or WP_081845220.1

59. Fatty-acid-CoA thioesterase (dodecanoate), EC 3.1.2.2
   Dodecanoyl-CoA (n-C12:0CoA) + H2O -> CoA + Dodecanoate (n-C12:0) + H+  (cytosol)
   Genes: WP_036342462.1 or WP_036345197.1

60. Fatty-acid-CoA ligase (tetradecanoate transport via vectoral Co-A coupling)
   ATP [cytosol] + CoA [cytosol] + H+ [periplasm] + Tetradecanoate (n-C14:0) [periplasm] -> AMP [cytosol] + H+ [cytosol] + Diphosphate [cytosol] + Tetradecanoyl-CoA (n-C14:0CoA) [cytosol]
   Genes: WP_036341749.1 or WP_036343281.1 or WP_036343617.1 or WP_036344168.1 or WP_036345300.1 or WP_036347230.1 or WP_036347296.1 or WP_081845042.1 or WP_081845220.1

61. Fatty-acid-CoA thioesterase (tetradecanoate), EC 3.1.2.2
   H2O + Tetradecanoyl-CoA (n-C14:0CoA) -> CoA + H+ + Tetradecanoate (n-C14:0)  (cytosol)
   Genes: WP_036342462.1 or WP_036344725.1 or WP_036345197.1

62. Fatty-acid-CoA ligase (tetradecenoate transport via vectoral Co-A coupling)
   ATP [cytosol] + CoA [cytosol] + H+ [periplasm] + Tetradecenoate (n-C14:1) [periplasm] -> AMP [cytosol] + H+ [cytosol] + Diphosphate [cytosol] + Tetradecenoyl-CoA (n-C14:1CoA) [cytosol]
   Genes: WP_036341749.1 or WP_036343281.1 or WP_036343617.1 or WP_036344168.1 or WP_036345300.1 or WP_036347296.1 or WP_081845042.1 or WP_081845220.1

63. Fatty-acid-CoA thioesterase (tetradecenoate)
   H2O + Tetradecenoyl-CoA (n-C14:1CoA) -> CoA + H+ + Tetradecenoate (n-C14:1)  (cytosol)
   Genes: WP_036342462.1 or WP_036345197.1

64. Fatty-acid-CoA ligase (hexadecanoate transport via vectoral Co-A coupling)
   ATP [cytosol] + CoA [cytosol] + H+ [periplasm] + Hexadecanoate (n-C16:0) [periplasm] -> AMP [cytosol] + H+ [cytosol] + Palmitoyl-CoA (n-C16:0CoA) [cytosol] + Diphosphate [cytosol]
   Genes: WP_036341749.1 or WP_036343281.1 or WP_036343617.1 or WP_036344168.1 or WP_036345300.1 or WP_036347230.1 or WP_036347296.1 or WP_081845042.1 or WP_081845220.1

65. Fatty-acid-CoA thioesterase (hexadecanoate), EC 3.1.2.22
   H2O + Palmitoyl-CoA (n-C16:0CoA) -> CoA + H+ + Hexadecanoate (n-C16:0)  (cytosol)
   Genes: WP_036342462.1 or WP_036344725.1 or WP_036345197.1

66. Fatty-acid-CoA ligase (hexadecenoate transport via vectoral Co-A coupling)
   ATP [cytosol] + CoA [cytosol] + H+ [periplasm] + Hexadecenoate (n-C16:1) [periplasm] -> AMP [cytosol] + H+ [cytosol] + Hexadecenoyl-CoA (n-C16:1CoA) [cytosol] + Diphosphate [cytosol]
   Genes: WP_036341749.1 or WP_036343281.1 or WP_036343617.1 or WP_036344168.1 or WP_036345300.1 or WP_036347296.1 or WP_081845042.1 or WP_081845220.1

67. Fatty-acid-CoA thioesterase (hexadecenoate)
   H2O + Hexadecenoyl-CoA (n-C16:1CoA) -> CoA + H+ + Hexadecenoate (n-C16:1)  (cytosol)
   Genes: WP_036342462.1 or WP_036345197.1

68. Fatty-acid-CoA ligase (octadecanoate transport via vectoral Co-A coupling)
   ATP [cytosol] + CoA [cytosol] + H+ [periplasm] + Octadecanoate (n-C18:0) [periplasm] -> AMP [cytosol] + H+ [cytosol] + Diphosphate [cytosol] + Stearoyl-CoA (n-C18:0CoA) [cytosol]
   Genes: WP_036341749.1 or WP_036343281.1 or WP_036343617.1 or WP_036344168.1 or WP_036345300.1 or WP_036347296.1 or WP_081845042.1 or WP_081845220.1

69. Fatty-acid-CoA thioesterase (octadecanoate), EC 3.1.2.2
   H2O + Stearoyl-CoA (n-C18:0CoA) -> CoA + H+ + Octadecanoate (n-C18:0)  (cytosol)
   Genes: WP_036342462.1 or WP_036344725.1 or WP_036345197.1

70. Fatty-acid-CoA ligase (octadecenoate transport via vectoral Co-A coupling)
   ATP [cytosol] + CoA [cytosol] + H+ [periplasm] + Octadecenoate (n-C18:1) [periplasm] -> AMP [cytosol] + H+ [cytosol] + Octadecenoyl-CoA (n-C18:1CoA) [cytosol] + Diphosphate [cytosol]
   Genes: WP_036341749.1 or WP_036343281.1 or WP_036343617.1 or WP_036344168.1 or WP_036345300.1 or WP_036347296.1 or WP_081845042.1 or WP_081845220.1

71. Fatty-acid-CoA thioesterase (octadecenoate)
   H2O + Octadecenoyl-CoA (n-C18:1CoA) -> CoA + H+ + Octadecenoate (n-C18:1)  (cytosol)
   Genes: WP_036342462.1 or WP_036345197.1

72. Fatty-acid-CoA ligase (hexanoate transport via vectoral Co-A coupling)
   ATP [cytosol] + CoA [cytosol] + H+ [periplasm] + Hexanoate (n-C6:0) [periplasm] -> AMP [cytosol] + H+ [cytosol] + Hexanoyl-CoA (n-C6:0CoA) [cytosol] + Diphosphate [cytosol]
   Genes: WP_036341749.1 or WP_036343281.1 or WP_036343617.1 or WP_036344168.1 or WP_036345300.1 or WP_036347230.1 or WP_036347296.1 or WP_081845042.1 or WP_081845220.1

73. Fatty-acid-CoA thioesterase (hexanoate)
   H2O + Hexanoyl-CoA (n-C6:0CoA) -> CoA + H+ + Hexanoate (n-C6:0)  (cytosol)
   Genes: WP_036342462.1 or WP_036345197.1

74. Fatty-acid-CoA ligase (octanoate transport via vectoral Co-A coupling)
   ATP [cytosol] + CoA [cytosol] + H+ [periplasm] + Octanoate (n-C8:0) [periplasm] -> AMP [cytosol] + H+ [cytosol] + Octanoyl-CoA (n-C8:0CoA) [cytosol] + Diphosphate [cytosol]
   Genes: WP_036341749.1 or WP_036343281.1 or WP_036343617.1 or WP_036344168.1 or WP_036345300.1 or WP_036347230.1 or WP_036347296.1 or WP_081845042.1 or WP_081845220.1

75. Fatty-acid-CoA thioesterase (octanoate)
   H2O + Octanoyl-CoA (n-C8:0CoA) -> CoA + H+ + Octanoate (n-C8:0)  (cytosol)
   Genes: WP_036342462.1 or WP_036345197.1

76. Glucosamine-1-phosphate N-acetyltransferase, EC 2.3.1.157
   Acetyl-CoA + D-Glucosamine 1-phosphate -> N-Acetyl-D-glucosamine 1-phosphate + CoA + H+  (cytosol)
   Genes: WP_036346134.1

77. UDP-N-acetylglucosamine diphosphorylase, EC 2.7.7.23
   N-Acetyl-D-glucosamine 1-phosphate + H+ + UTP -> Diphosphate + UDP-N-acetyl-D-glucosamine  (cytosol)
   Genes: WP_036346134.1

78. UDP-N-acetylglucosamine 1-carboxyvinyltransferase, EC 2.5.1.7
   Phosphoenolpyruvate + UDP-N-acetyl-D-glucosamine -> Phosphate + UDP-N-acetyl-3-O-(1-carboxyvinyl)-D-glucosamine  (cytosol)
   Genes: WP_036343995.1

79. UDP-N-acetylenolpyruvoylglucosamine reductase, EC 1.3.1.98
   H+ + NADPH + UDP-N-acetyl-3-O-(1-carboxyvinyl)-D-glucosamine -> NADP+ + UDP-N-acetylmuramate  (cytosol)
   Genes: WP_036343188.1

80. UDP-N-acetylmuramoyl-L-alanine synthetase, EC 6.3.2.8
   L-Alanine + ATP + UDP-N-acetylmuramate -> ADP + H+ + Phosphate + UDP-N-acetylmuramoyl-L-alanine  (cytosol)
   Genes: WP_036344680.1

81. UDP-N-acetylmuramoyl-L-alanyl-D-glutamate synthetase, EC 6.3.2.9
   ATP + D-Glutamate + UDP-N-acetylmuramoyl-L-alanine -> ADP + H+ + Phosphate + UDP-N-acetylmuramoyl-L-alanyl-D-glutamate  (cytosol)
   Genes: WP_036344679.1

82. UDP-N-acetylmuramoyl-L-alanyl-D-glutamyl-meso-2,6-diaminopimelate synthetase, EC 6.3.2.13
   Meso-2,6-Diaminoheptanedioate + ATP + UDP-N-acetylmuramoyl-L-alanyl-D-glutamate -> ADP + H+ + Phosphate + UDP-N-acetylmuramoyl-L-alanyl-D-gamma-glutamyl-meso-2,6-diaminopimelate  (cytosol)
   Genes: WP_036344676.1 or WP_051660002.1

83. Alpha-D-glucose cytidylyltransferase, EC 2.7.7.33
   CTP + D-Glucose 1-phosphate + H+ <-> Diphosphate + CDP-glucose  (cytosol)
   Genes: WP_036340339.1

84. CDP glucose 4 6 dehydratase, EC 4.2.1.45
   CDP-glucose -> H2O + CDP-4-dehydro-6-deoxy-D-glucose  (cytosol)

85. CDP 4 dehydro 6 deoxyglucose reductase
   H+ + NADH + CDP-4-dehydro-6-deoxy-D-glucose -> H2O + NAD+ + CDP-4-dehydro-3-6-dideoxy-D-glucose  (cytosol)

86. CDP abequose synthase
   H+ + NADH + CDP-4-dehydro-3-6-dideoxy-D-glucose -> NAD+ + CDP-abequose  (cytosol)

87. Abequosyl transferase
   CDP-abequose + Undecaprenyl diphosphate galactose-rhamnose-mannose -> CDP + H+ + Undecaprenyl diphosphate galactose-rhamnose-mannose-abequose  (cytosol)

88. O-antigen Acetyl-Transferase
   Acetyl-CoA + Undecaprenyl diphosphate galactose-rhamnose-mannose-abequose -> CoA + Undecaprenyl diphosphate galactose-rhamnose-mannose-abequose-acetyl  (cytosol)

89. Glucose-1-phosphate thymidylyltransferase, EC 2.7.7.24
   DTTP + D-Glucose 1-phosphate + H+ -> DTDPglucose + Diphosphate  (cytosol)
   Genes: WP_036340339.1 or WP_036342918.1

90. DTDPglucose 4,6-dehydratase, EC 4.2.1.46
   DTDPglucose -> DTDP-4-dehydro-6-deoxy-D-glucose + H2O  (cytosol)
   Genes: WP_036340833.1 or WP_036341980.1

91. DTDP-4-dehydrorhamnose 3,5-epimerase, EC 5.1.3.13
   DTDP-4-dehydro-6-deoxy-D-glucose -> DTDP-4-dehydro-6-deoxy-L-mannose  (cytosol)
   Genes: WP_036340331.1

92. DTDP-4-dehydrorhamnose reductase, EC 1.1.1.133
   DTDP-4-dehydro-6-deoxy-L-mannose + H+ + NADPH -> DTDP-L-rhamnose + NADP+  (cytosol)
   Genes: WP_036343950.1 or WP_081845278.1

93. Rhamnosyl transferase
   DTDP-L-rhamnose + Undecaprenyl diphosphate galactose -> DTDP + H+ + Undecaprenyl diphosphate galactose-rhamnose  (cytosol)

94. Mannosyl transferase
   GDP-D-mannose + Undecaprenyl diphosphate galactose-rhamnose -> GDP + H+ + Undecaprenyl diphosphate galactose-rhamnose-mannose  (cytosol)

95. UTP-glucose-1-phosphate uridylyltransferase (irreversible), EC 2.7.7.9
   D-Glucose 1-phosphate + H+ + UTP -> Diphosphate + UDPglucose  (cytosol)
   Genes: WP_036341004.1

96. UDPglucose 6-dehydrogenase, EC 1.1.1.22
   H2O + 2 NAD+ + UDPglucose -> 3 H+ + 2 NADH + UDP-D-glucuronate  (cytosol)
   Genes: WP_036342915.1 or WP_036343419.1

97. Glutamine-fructose-6-phosphate transaminase, EC 2.6.1.16
   D-Fructose 6-phosphate + L-Glutamine -> D-Glucosamine 6-phosphate + L-Glutamate  (cytosol)
   Genes: WP_036340734.1 or WP_036341892.1 or WP_036342748.1

98. Phosphoglucosamine mutase, EC 5.4.2.10
   D-Glucosamine 1-phosphate <-> D-Glucosamine 6-phosphate  (cytosol)

99. Glutamate racemase, EC 5.1.1.3
   D-Glutamate <-> L-Glutamate  (cytosol)
   Genes: WP_036344026.1

100. Mannose-1-phosphate guanylyltransferase (GDP), EC 2.7.7.22
   GDP + H+ + D-Mannose 1-phosphate -> GDP-D-mannose + Phosphate  (cytosol)
   Genes: WP_036346010.1

101. GDP-mannose mannosyl hydrolase
   GDP-D-mannose + H2O -> GDP + H+ + D-Mannose  (cytosol)

102. Myo-inositol 1-phosphatase, EC 3.1.3.25
   H2O + 1D-myo-Inositol 1-phosphate -> Myo-Inositol + Phosphate  (cytosol)
   Genes: WP_036337680.1 or WP_036338570.1

103. Undecaprenyl-diphosphatase
   H2O + Undecaprenyl diphosphate -> H+ + Phosphate + Undecaprenyl phosphate  (cytosol)
   Genes: WP_036347604.1 or WP_036348341.1

104. Undecaprenol-phosphate galactosephosphotransferase
   2 H+ + Undecaprenyl phosphate + UDPgalactose -> UMP + Undecaprenyl diphosphate galactose  (cytosol)

105. Undecaprenyl-diphosphatase (periplasm)
   H2O + Undecaprenyl diphosphate -> H+ + Phosphate + Undecaprenyl phosphate  (extracellular space)
   Genes: WP_036348341.1